# Protein modification > phosphorylation > protein serine/threonine phosphatase superfamily > PPM/PP2C Mn/Mg-dependent phosphatase families > clade G phosphatase (DBP)

Organism: Amborella trichopoda
Source: MapMan bin assignment (PLAZA 5.0)

Genes assigned to this bin (4):
- ATR0083G027
- ATR0507G001
- ATR0693G248
- ATR0807G149

Identifier: 18.4.25.2.7
Parent bin: Protein modification > phosphorylation > protein serine/threonine phosphatase superfamily > PPM/PP2C Mn/Mg-dependent phosphatase families
